Organism: Chlamydomonas reinhardtii
Source: MapMan bin assignment (PLAZA 5.0)

Genes assigned to this bin (3):
- CHLRE_14g619100v5 (uncharacterized protein)
- CHLRE_03g204350v5 (uncharacterized protein)
- CHLRE_07g331500v5 (uncharacterized protein)

MapMan bin: Protein homeostasis > proteolysis > serine-type peptidase activities > chloroplast Clp-type protease complex > non-proteolytic core component ClpR
Identifier: 19.4.2.9.2
Parent bin: Protein homeostasis > proteolysis > serine-type peptidase activities > chloroplast Clp-type protease complex
